Pathway: Sulfur relay system - Helicobacter acinonychis
KEGG pathway hac04122
Organism: Helicobacter acinonychis (Prokaryotes > Bacteria > Campylobacterota > Helicobacter)
The steps and any description are KEGG's general ones. This genome's genes are matched to them by orthology.
Class: Genetic Information Processing > Folding, sorting and degradation

Genes
- nifS (Hac_1498): (Q9ZML2) Cysteine desulfurase (EC 2.8.1.7); High confidence in function and specificity [K04487; EC 2.8.1.7]
- trmU (Hac_0264): tRNA (5-methylaminomethyl-2-thiouridylate)-methyltransferase [K00566; EC 2.8.1.13]
- trmU (Hac_1695): tRNA methyltransferase [K00566; EC 2.8.1.13]
